Galactose metabolism in Cupriavidus pinatubonensis (strain JMP134 / LMG 1197)
Subsystem of Path2Models BMID000000141901, a genome-scale metabolic model of Cupriavidus pinatubonensis (strain JMP134 / LMG 1197). It holds 7 reactions and 7 genes.
The model assigns no subsystems; reactions are grouped by the KEGG pathway of their KEGG reaction, so a group may be only a fragment of its pathway. Arrows are two-way because the pipeline did not curate directions.

- alpha-D-glucose 6-phosphate(2-) ⇌ alpha-D-glucose 1-phosphate(2-) in the intracellular. alpha-D-Glucose 1-phosphate 1,6-phosphomutase (EC 5.4.2.10, 5.4.2.2, 5.4.2.5, 5.4.2.6, 5.4.2.8), encoded by Reut_A0745 or MetaCyc_GIW3_4003_MONOMER.
- H(+) + diphosphate(3-) + UDP-D-glucose(2-) ⇌ H(+) + UTP (3-) + alpha-D-glucose 1-phosphate(2-) in the intracellular. UTP:alpha-D-glucose-1-phosphate uridylyltransferase (EC 2.7.7.9), encoded by Reut_A0862 or MetaCyc_GIW3_868_MONOMER.
- alpha-D-galactose 1-phosphate(2-) + UDP-D-glucose(2-) ⇌ alpha-D-glucose 1-phosphate(2-) + UDP-alpha-D-galactose in the intracellular. UDP-glucose:alpha-D-galactose-1-phosphate uridylyltransferase (EC 2.7.7.12), no gene assigned.
- UDP-D-glucose(2-) ⇌ UDP-alpha-D-galactose in the intracellular. UDP-glucose 4-epimerase (EC 5.1.3.2), encoded by Reut_B5595 or MetaCyc_GIW3_5680_MONOMER.
- UDP-alpha-D-galactose ⇌ UDP-alpha-D-galactofuranose in the intracellular. UDP-D-galactopyranose furanomutase (EC 5.4.99.9), no gene assigned.
- H(+) + alpha-D-glucose 6-phosphate(2-) + ADP ⇌ ATP + alpha-D-glucose in the intracellular. ATP:alpha-D-glucose 6-phosphotransferase (EC 2.7.1.1, 2.7.1.2), encoded by Reut_B5327.
- H2O + alpha-D-glucose 6-phosphate(2-) ⇌ phosphate + alpha-D-glucose in the intracellular. alpha-D-Glucose 6-phosphate phosphohydrolase (EC 3.1.3.9), encoded by Reut_B5327.